Pathway: Carbon fixation pathways in prokaryotes - Vibrio aestuarianus 08_114_4T3
KEGG pathway vaes00720
Organism: Vibrio aestuarianus 08_114_4T3 (Prokaryotes > Bacteria > other Gammaproteobacteria > Vibrionales)
Derived from the reference map by orthology, which does not show that the pathway is active here.
Only part of this genome's gene assignments is listed here.
Class: Metabolism > Energy metabolism

Carbon fixation is an important pathway for autotrophs living in various environments. Plants and cyanobacteria fix CO2 as organic compounds using solar energy mainly by the reductive pentose phosphate cycle (also called Calvin cycle, Calvin-Benson cycle, or Calvin-Benson-Bassham cycle). There are, at least, five additional carbon fixation pathways known to exist in autotrophic bacteria and archaea, which differ in reducing compounds, energy source, and oxygen sensitivity of enzymes. (i) The reductive citric acid cycle (Arnon-Buchanan cycle) is found in microaerophiles and anaerobes, such as green sulfur bacteria. In one complete turn of this cycle, four molecules of CO2 are fixed by the enzymes that are sensitive to oxygen, resulting in the production of one molecule of oxaloacetate, which is itself an intermediate of the cycle. (ii) The reductive acetyl-CoA pathway (Wood-Ljungdahl pathway) is found in strictly anaerobic bacteria and archaea (Proteobacteria, Planctomycetes, Spirochaetes, and Euryarchaeota), some of which are methane-forming. A bifunctional enzyme, carbon monoxide dehydrogenase/acetyl-CoA synthase, catalyzes the reactions from CO2 to CO and from CO2 to a methyl group, and then to generate acetyl-CoA. (iii) The 3-hydroxypropionate bicycle is found in some green non-sulphur bacteria of the family Chloroflexaceae. In one complete turn of this bicycle, three molecules of bicarbonate are converted into one molecule of pyruvate. In addition, this bicycle provides the secondary benefit of useful intermediates for biosynthesis: acetyl-CoA, glyoxylate, and succinyl-CoA. (iv) The hydroxypropionate-hydroxybutyrate cycle is found in aerobic Crenarchaeota, Acidianus, Metallosphaera, and Sulfolobales. Some of the intermediates and the carboxylation reactions are the same as in the 3-hydroxypropionate bicycle. One complete turn of this cycle generates two molecules of acetyl-CoA, one of which is reutilized in the the cycle and the other is removed for cell material biosynthesis. (v) The dicarboxylate-hydroxybutyrate cycle was named after its intermediates: succinate (a kind of dicarboxylate) and hydroxybutyrate. This cycle has been found only in Ignicoccus hospitals, a strictly anaerobic hyperthermophilic archaea. Recent genome study suggests that this cycle may exist in Desulfurococcales (to which Ignicoccus belongs) and Thermoproteales (a taxon close to the origin of archaea). The first half of the cycle, from acetyl-CoA to succinate-CoA, corresponds to the reductive citric acid cycle and the latter half of the cycle, from succinate-CoA to two molecules of acetyl-CoA, corresponds to the hydroxypropionate-hydroxybutyrate cycle.

Reactions:
Acetyl-CoA => Malonyl-CoA. ATP + Acetyl-CoA + HCO3- <=> ADP + Orthophosphate + Malonyl-CoA (R00742, EC 6.4.1.2). Catalysed by acetyl-CoA carboxylase, biotin carboxylase subunit: accC (MCL31_08095); acetyl-CoA carboxylase carboxyl transferase subunit beta: accD (MCL31_02495).
Succinate <=> Fumarate. Quinone + Succinate <=> Hydroquinone + Fumarate (R02164, EC 1.3.5.1). Catalysed by succinate dehydrogenase flavoprotein subunit: frdA (MCL31_08425); succinate dehydrogenase subunit C: frdC (MCL31_08415); succinate dehydrogenase subunit D: frdD (MCL31_08410).
Phosphoenolpyruvate => Oxaloacetate. Orthophosphate + Oxaloacetate <=> H2O + Phosphoenolpyruvate + CO2 (R00345, EC 4.1.1.31). Catalysed by phosphoenolpyruvate carboxylase: ppc (MCL31_08460).
Succinate => Succinyl-CoA. ATP + Succinate + CoA <=> ADP + Orthophosphate + Succinyl-CoA (R00405, EC 6.2.1.5). Catalysed by succinyl-CoA synthetase alpha subunit: sucD (MCL31_11555); succinyl-CoA synthetase beta subunit: sucC (MCL31_11550).
Isocitrate => cis-Aconitate. Isocitrate <=> cis-Aconitate + H2O (R01900, EC 4.2.1.3). Catalysed by aconitate hydratase 2 / 2-methylisocitrate dehydratase: acnB (MCL31_04195).
cis-Aconitate => Citrate. Citrate <=> cis-Aconitate + H2O (R01325, EC 4.2.1.3). Catalysed by aconitate hydratase 2 / 2-methylisocitrate dehydratase: acnB.
Acetyl-CoA <=> Acetyl phosphate. Acetyl-CoA + Orthophosphate <=> CoA + Acetyl phosphate (R00230, EC 2.3.1.8). Catalysed by phosphate acetyltransferase: pta (MCL31_12475).
Acetate => Acetyl-CoA. ATP + Acetate + CoA <=> AMP + Diphosphate + Acetyl-CoA (R00235, EC 6.2.1.1). Catalysed by acetyl-CoA synthetase: acs (MCL31_08110).
